AGORA2 Actinomyces viscosus C505: Inositol phosphate metabolism
Organism: Actinomyces viscosus C505
10 reactions and 8 genes.

- H2O + 1D-myo-inositol 1-phosphate(2-) -> myo-inositol + phosphate in the cytosol. Myo-Inositol 1-Phosphatase (EC 3.1.3.25), encoded by g.2332.peg.332. Rhea 27673; KEGG R01185; MetaNetX MNXR101570.
- myo-inositol + NAD+ -> 2-Inosose + H+ + NADH in the cytosol. inositol 2 dehydrogenase (EC 1.1.1.18), encoded by g.2332.peg.1482 or g.2332.peg.1955. MetaNetX MNXR3109.
- 2-Inosose -> D-2,3-Diketo 4-deoxy-epi-inositol + H2O in the cytosol. 2-Inosose dehydratase (EC 4.2.1.44), encoded by g.2332.peg.1267. MetaNetX MNXR73960.
- D-2,3-Diketo 4-deoxy-epi-inositol + H2O -> 2-deoxy-5-keto-D-gluconic acid + H+ in the cytosol. D-2,3-Diketo 4-deoxy-epi-inositol dehydratase (EC 3.7.1), encoded by g.2332.peg.1422. MetaNetX MNXR87216.
- 5-Deoxy glucuronic acid <-> 2-deoxy-5-keto-D-gluconic acid in the cytosol. 5-deoxy-glucuronate isomerase (EC 5.3.1.-) (EC 5.3.1.30), encoded by g.2332.peg.1012. MetaNetX MNXR18179.
- ATP + 2-deoxy-5-keto-D-gluconic acid -> ADP + 6-phosphonato-5-dehydro-2-deoxy-D-gluconate(3-) + H+ in the cytosol. 2-Deoxy-5-Keto-D-gluconate kinase (EC 2.7.1.92), encoded by g.2332.peg.1708 and g.2332.peg.1012. MetaNetX MNXR8291.
- 6-phosphonato-5-dehydro-2-deoxy-D-gluconate(3-) -> Dihydroxyacetone phosphate + 3-oxopropanoate in the cytosol. 2-Deoxy-5-keto-D-gluconate 6-phosphate aldolase (EC 4.1.2.29), encoded by g.2332.peg.1553. MetaNetX MNXR7164.
- D-2,3-Diketo 4-deoxy-epi-inositol + H2O -> 5-Deoxy glucuronic acid + H+ in the cytosol. D-2,3-Dikety 4-deoxy-epi-inisitol dehydratase (EC 3.7.1.22), encoded by g.2332.peg.1422. MetaNetX MNXR75503.
- H2O + 1D-myo-inositol 3-phosphate(2-) -> myo-inositol + phosphate in the cytosol. Myo-Inositol 3-Phosphatase (EC 3.1.3.25), encoded by g.2332.peg.332. Rhea 30742; KEGG R01187; MetaNetX MNXR101574.
- H2O + 1D-myo-inositol 4-phosphate(2-) -> myo-inositol + phosphate in the cytosol. Myo-Inositol 4-Phosphatase (EC 3.1.3.25), encoded by g.2332.peg.332. Rhea 30738; KEGG R01186; MetaNetX MNXR101579.

Genes: g.2332.peg.1267, g.2332.peg.1012, g.2332.peg.1708, g.2332.peg.1553, g.2332.peg.1422, g.2332.peg.1482, g.2332.peg.1955, g.2332.peg.332